Pathway: Lysine degradation - Roseibium algicola
KEGG pathway lagg00310
Organism: Roseibium algicola (Prokaryotes > Bacteria > Alphaproteobacteria > Roseibium)
Derived from the reference map by orthology, which does not show that the pathway is active here.
Class: Metabolism > Amino acid metabolism

Reactions
- 5-Oxopentanoate <=> Glutarate. 5-Oxopentanoate + NAD+ + H2O <=> Glutarate + NADH + H+ (R02401, EC 1.2.1.20). Catalysed by succinate-semialdehyde dehydrogenase / glutarate-semialdehyde dehydrogenase: B0E33_04835, gabD (B0E33_15565), B0E33_20665, gabD (B0E33_28040).
- Glutarate => Glutaryl-CoA. Glutarate + Succinyl-CoA <=> Glutaryl-CoA + Succinate (R13035, EC 2.8.3.-). Catalysed by glutaryl-CoA transferase: B0E33_03000, B0E33_08325.
- Glutaryl-CoA => Crotonoyl-CoA. Glutaryl-CoA + Electron-transferring flavoprotein <=> Crotonoyl-CoA + Reduced electron-transferring flavoprotein + CO2 (R02488, EC 1.3.8.6). Catalysed by glutaryl-CoA dehydrogenase: B0E33_10840.
- Crotonoyl-CoA => (S)-3-Hydroxybutanoyl-CoA. (S)-3-Hydroxybutanoyl-CoA <=> Crotonoyl-CoA + H2O (R03026, EC 4.2.1.17). Catalysed by enoyl-CoA hydratase: B0E33_09695; 3-hydroxyacyl-CoA dehydrogenase / enoyl-CoA hydratase / 3-hydroxybutyryl-CoA epimerase: B0E33_05205.
- (S)-3-Hydroxybutanoyl-CoA <=> Acetoacetyl-CoA. (S)-3-Hydroxybutanoyl-CoA + NAD+ <=> Acetoacetyl-CoA + NADH + H+ (R01975, EC 1.1.1.35). Catalysed by 3-hydroxyacyl-CoA dehydrogenase / enoyl-CoA hydratase / 3-hydroxybutyryl-CoA epimerase: B0E33_05205.
- Acetoacetyl-CoA => Acetyl-CoA. 2 Acetyl-CoA <=> CoA + Acetoacetyl-CoA (R00238, EC 2.3.1.9). Catalysed by acetyl-CoA C-acetyltransferase: B0E33_05195, B0E33_07320, B0E33_09830, B0E33_11535, B0E33_13015, B0E33_29275.
- D-Lysine <=> 6-Amino-2-oxohexanoate (R13034). Catalysed by D-lysine oxidase: B0E33_23225.
- [Dihydrolipoyllysine-residue succinyltransferase] S-glutaryldihydrolipoyllysine => Glutaryl-CoA. Glutaryl-CoA + Enzyme N6-(dihydrolipoyl)lysine <=> CoA + [Dihydrolipoyllysine-residue succinyltransferase] S-glutaryldihydrolipoyllysine (R02571, EC 2.3.1.61). Catalysed by 2-oxoglutarate dehydrogenase E2 component (dihydrolipoamide succinyltransferase): B0E33_09050.
- Enzyme N6-(dihydrolipoyl)lysine => Enzyme N6-(lipoyl)lysine. Enzyme N6-(dihydrolipoyl)lysine + NAD+ <=> Enzyme N6-(lipoyl)lysine + NADH + H+ (R07618, EC 1.8.1.4). Catalysed by dihydrolipoyl dehydrogenase: B0E33_09030, B0E33_26200.
- (S)-5-Amino-3-oxohexanoic acid => Acetoacetate + L-3-Aminobutyryl-CoA. (S)-5-Amino-3-oxohexanoic acid + Acetyl-CoA <=> L-3-Aminobutyryl-CoA + Acetoacetate (R10564, EC 2.3.1.247). Catalysed by 3-keto-5-aminohexanoate cleavage enzyme: B0E33_09765.
- Acetoacetate + Butanoyl-CoA => Acetoacetyl-CoA. Butanoyl-CoA + Acetoacetate <=> Butanoic acid + Acetoacetyl-CoA (R01365, EC 2.8.3.9). Catalysed by acetate CoA/acetoacetate CoA-transferase alpha subunit: B0E33_21140; acetate CoA/acetoacetate CoA-transferase beta subunit: B0E33_21135.
- D-Lysine <=> 6-Amino-2-oxohexanoate. D-Lysine + 2-Oxo acid <=> 6-Amino-2-oxohexanoate + D-Amino acid (R02851, EC 2.6.1.21). Catalysed by D-alanine transaminase: B0E33_26285.
- 4-Trimethylammoniobutanal => 4-Trimethylammoniobutanoate. 4-Trimethylammoniobutanal + NAD+ + H2O <=> 4-Trimethylammoniobutanoate + NADH + H+ (R03283, EC 1.2.1.3). Catalysed by aldehyde dehydrogenase (NAD+): B0E33_02410, B0E33_05500, B0E33_15180, B0E33_23035.
- 4-Trimethylammoniobutanoate => Carnitine. 4-Trimethylammoniobutanoate + 2-Oxoglutarate + Oxygen <=> Carnitine + Succinate + CO2 (R02397, EC 1.14.11.1). Catalysed by gamma-butyrobetaine dioxygenase: B0E33_03695, B0E33_21555.
